Drug metabolism - cytochrome P450 - Anoplophora glabripennis (Asian longhorned beetle)
KEGG pathway agb00982
Organism: Anoplophora glabripennis (Asian longhorned beetle) (Eukaryotes > Animals > Insects > Coleoptera)
Derived from the reference map by orthology, which does not show that the pathway is active here.
Class: Metabolism > Xenobiotics biodegradation and metabolism

Reactions
  Morphine (BAN) => Morphine-3-glucuronide. Morphine + UDP-glucuronate <=> Morphine-3-glucuronide + UDP (R08262, EC 2.4.1.17). Catalysed by glucuronosyltransferase: 108903708, 108903709, 108903714, 108903715, 108903721, 108903724, 108903727, 108903805, 108903806, 108905935, 108906856, 108906860, 108907632, 108909034, 108909037, 108909414, 108910180, 108910194, 108910195, 108910271, 108910272, 108910273, 108912119, 108912611, 108912612, 108912726, 108912727, 108912728, 108912729.
  Morphine (BAN) => Morphine-6-glucuronide. Morphine + UDP-glucuronate <=> Morphine-6-glucuronide + UDP (R08263, EC 2.4.1.17). Catalysed by glucuronosyltransferase: 108903708, 108903709, 108903714, 108903715, 108903721, 108903724, 108903727, 108903805, 108903806, 108905935, 108906856, 108906860, 108907632, 108909034, 108909037, 108909414, 108910180, 108910194, 108910195, 108910271, 108910272, 108910273, 108912119, 108912611, 108912612, 108912726, 108912727, 108912728, 108912729.
  Codeine (USP) => Codeine-6-glucuronide. UDP-glucuronate + Codeine <=> UDP + Codeine-6-glucuronide (R08261, EC 2.4.1.17). Catalysed by glucuronosyltransferase: 108903708, 108903709, 108903714, 108903715, 108903721, 108903724, 108903727, 108903805, 108903806, 108905935, 108906856, 108906860, 108907632, 108909034, 108909037, 108909414, 108910180, 108910194, 108910195, 108910271, 108910272, 108910273, 108912119, 108912611, 108912612, 108912726, 108912727, 108912728, 108912729.
  Aldophosphamide => 4-Glutathionyl cyclophosphamide. Aldophosphamide + Glutathione <=> 4-Glutathionyl cyclophosphamide + H2O (R08280, EC 2.5.1.18). Catalysed by glutathione S-transferase: 108903159, 108903160, 108903162, 108903163, 108904663, 108905011, 108905054, 108905590, 108905591, 108905592, gfzf (108905700), 108908872, 108909339, 108909342, 108914904, 108914905, 108915238, 108915239, 108915256, 108916365, 108918021, 108918022, 111692759; prostaglandin-H2 D-isomerase / glutathione transferase: 108903297, 108903298, 108903304, 108903305, 108903333, 108903334, 108903337, 108912518, 111692575.
  Aldophosphamide => Alcophosphamide. Aldophosphamide + NADH + H+ <=> Alcophosphamide + NAD+ (R08281, EC 1.1.1.1). Catalysed by S-(hydroxymethyl)glutathione dehydrogenase / alcohol dehydrogenase: Fdh (108905732).
  Aldophosphamide => Carboxyphosphamide. Aldophosphamide + NAD+ + H2O <=> Carboxyphosphamide + NADH + H+ (R08282, EC 1.2.1.5). Catalysed by aldehyde dehydrogenase (NAD(P)+): Aldh-III (108905286), 108906166, 108906167.
  Aldophosphamide => Carboxyphosphamide. Aldophosphamide + NADP+ + H2O <=> Carboxyphosphamide + NADPH + H+ (R08283, EC 1.2.1.5). Catalysed by aldehyde dehydrogenase (NAD(P)+): Aldh-III, 108906166, 108906167.
  2-Phenyl-1,3-propanediol monocarbamate => 3-Carbamoyl-2-phenylpropionaldehyde. 2-Phenyl-1,3-propanediol monocarbamate + NAD+ <=> 3-Carbamoyl-2-phenylpropionaldehyde + NADH + H+ (R08306, EC 1.1.1.1). Catalysed by S-(hydroxymethyl)glutathione dehydrogenase / alcohol dehydrogenase: Fdh.
  3-Carbamoyl-2-phenylpropionaldehyde => 3-Carbamoyl-2-phenylpropionic acid. 3-Carbamoyl-2-phenylpropionaldehyde + NAD+ + H2O <=> 3-Carbamoyl-2-phenylpropionic acid + NADH + H+ (R08307, EC 1.2.1.5). Catalysed by aldehyde dehydrogenase (NAD(P)+): Aldh-III, 108906166, 108906167.
  4-Hydroxy-5-phenyltetrahydro-1,3-oxazin-2-one => 5-Phenyl-1,3-oxazinane-2,4-dione. 4-Hydroxy-5-phenyltetrahydro-1,3-oxazin-2-one + NAD+ <=> 5-Phenyl-1,3-oxazinane-2,4-dione + NADH + H+ (R08310, EC 1.1.1.1). Catalysed by S-(hydroxymethyl)glutathione dehydrogenase / alcohol dehydrogenase: Fdh.
  Didemethylcitalopram => Citalopram aldehyde. Didemethylcitalopram + H2O + Oxygen <=> Citalopram aldehyde + Ammonia + Hydrogen peroxide (R08348, EC 1.4.3.4). Catalysed by monoamine oxidase: 108903442.
  Demethylcitalopram => Citalopram aldehyde. Demethylcitalopram + Oxygen + H2O <=> Citalopram aldehyde + Methylamine + Hydrogen peroxide (R08347, EC 1.4.3.4). Catalysed by monoamine oxidase: 108903442.
  Citalopram (USP/INN) => Citalopram aldehyde. Citalopram + Oxygen + H2O <=> Citalopram aldehyde + Dimethylamine + Hydrogen peroxide (R08346, EC 1.4.3.4). Catalysed by monoamine oxidase: 108903442.
